One subsystem of Roseitalea-porphyridii (paromita98/RECONSTRUCTION-OF-GENOME-SCALE-METABOLIC-MODEL), a genome-scale metabolic model of Roseitalea porphyridii: 5 reactions and 2 genes.

reaction | equation | compartment | EC | gene rule | PMID
Benzene-1,2,4-triol:oxygen 1,2-oxidoreductase (decyclizing) | O2 + Hydroxyquinol → 2 H+ + Maleylacetate | cytosol | 1.13.11.37 | NZ_CP036532_1_1235024_1234185 | -
3-oxoadipate:NAD+ oxidoreductase | H+ + NADH + Maleylacetate → NAD + 3-Oxoadipate | cytosol | 1.3.1.32 | NZ_CP036532_1_1242757_1241708 | -
3-oxoadipate:NADP+ oxidoreductase | H+ + NADPH + Maleylacetate → NADP + 3-Oxoadipate | cytosol | 1.3.1.32 | NZ_CP036532_1_1242757_1241708 | -
Benzene-1,2,4-triol:oxygen 1,2-oxidoreductase (decyclizing) | O2 + Hydroxyquinol → 2 H+ + 3-Hydroxy-cis,cis-muconate | cytosol | 1.13.11.37 | NZ_CP036532_1_1235024_1234185 | -
maleylacetate reductase | H+ + NADH + 5-Methylmaleylacetate → NAD + 2-Methyl-3-oxoadipate | cytosol | 1.3.1.32 | NZ_CP036532_1_1242757_1241708 | -

Genes: NZ_CP036532_1_1242757_1241708, NZ_CP036532_1_1235024_1234185

Subsystem: gamma-resorcylate degradation II